Organism: Paracoccus aurantiacus. Proteins placed by automatic annotation (unreviewed entries).

Sub-pathway: 7,8-dihydroneopterin triphosphate from GTP
Step 1 of 1: GTP cyclohydrolase I (EC 3.5.4.16). Genes: folE2 (FQV27_08150, A0A5C6S6D5)
  GTP + H2O = 7,8-dihydroneopterin 3'-triphosphate + formate + H(+) [RHEA:17473]

Pathway: 7,8-dihydroneopterin triphosphate biosynthesis (cofactor biosynthesis) in Paracoccus aurantiacus.
